A KEGG organism pathway
Organism: Drosophila arizonae (Eukaryotes > Animals > Insects > Diptera)
Genes are placed on KEGG's reference pathway by orthology. The organism may not use every step.

[Genes]
108612818: 3beta-hydroxy-Delta5-steroid dehydrogenase / steroid Delta-isomerase [K00070; EC 1.1.1.145, 5.3.3.1]
108620013: sepiapterin reductase [K00072; EC 1.1.1.153]
Sptr (108620014): sepiapterin reductase [K00072; EC 1.1.1.153]
Dhpr (108612533): dihydropteridine reductase [K00357; EC 1.5.1.34]
ple (108614271): tyrosine 3-monooxygenase [K00501; EC 1.14.16.2]
Pi3K92E (108620950): phosphatidylinositol 4,5-bisphosphate 3-kinase catalytic subunit delta isoform [K00922; EC 2.7.1.153]
108609614: lipase 1-like [K01052; EC 3.1.1.13]
108611796: lipase 3 isoform X1 [K01052; EC 3.1.1.13]
108611797: lipase 1-like [K01052; EC 3.1.1.13]
108611798: lipase 1 [K01052; EC 3.1.1.13]
Lip2 (108611914): lipase 1 [K01052; EC 3.1.1.13]
108612120: lipase 3-like [K01052; EC 3.1.1.13]
108612121: lipase 1-like [K01052; EC 3.1.1.13]
108615823: lipase 3 [K01052; EC 3.1.1.13]
Lip3 (108621293): lipase 3 [K01052; EC 3.1.1.13]
Pu (108616486): GTP cyclohydrolase 1 isoform X1 [K01495; EC 3.5.4.16]
Ddc (108611630): aromatic-L-amino-acid decarboxylase [K01593; EC 4.1.1.28, 4.1.1.105]
pr (108609945): 6-pyruvoyl tetrahydrobiopterin synthase [K01737; EC 4.2.3.12, 4.1.2.50]
Pi3K21B (108609449): phosphatidylinositol 3-kinase regulatory subunit gamma [K02649]
sgg (108617941): uncharacterized protein LOC108617941 isoform X1 [K03083; EC 2.7.11.26]
gskt (108621699): glycogen synthase kinase-3 [K03083; EC 2.7.11.26]
Hsc70-4 (108608704): heat shock 70 kDa protein cognate 4 [K03283]
108612285: heat shock protein 68 [K03283]
Hsc70-1 (108612602): heat shock 70 kDa protein cognate 1 [K03283]
Hsc70-2 (108616831): heat shock 70 kDa protein cognate 2 [K03283]
Hsp83 (108613601): heat shock protein 83 [K04079]
Dop2R (108618372): dopamine D2-like receptor isoform X1 [K04145]
TkR86C (108609329): tachykinin-like peptides receptor 86C [K04224]
TkR99D (108621734): tachykinin-like peptides receptor 99D [K04224]
Lgr1 (108621498): lutropin-choriogonadotropic hormone receptor [K04249]
Dsor1 (108618224): dual specificity mitogen-activated protein kinase kinase dSOR1 isoform X1 [K04368; EC 2.7.12.2]
rl (108610094): mitogen-activated protein kinase ERK-A isoform X1 [K04371; EC 2.7.11.24]
crc (108610991): pinin isoform X1 [K04374]
hop (108619353): tyrosine-protein kinase hopscotch [K04447; EC 2.7.10.2]
Jra (108617394): transcription factor AP-1 [K04448]
Akt (108621335): RAC serine/threonine-protein kinase [K04456; EC 2.7.11.1]
nej (108619816): CREB-binding protein isoform X1 [K04498; EC 2.3.1.48]
Med (108610346): mothers against decapentaplegic homolog 4 isoform X1 [K04501]
Galphao (108615274): G protein alpha o subunit isoform X1 [K04534]
Gbeta13F (108620361): guanine nucleotide-binding protein subunit beta-1 [K04536]
Gbeta5 (108617883): guanine nucleotide-binding protein subunit beta-5 [K04539]
108616789: guanine nucleotide-binding protein subunit gamma-1 [K04543]
Ggamma1 (108615354): guanine nucleotide-binding protein subunit gamma-1 [K04546]
Ggamma30A (108611354): guanine nucleotide-binding protein subunit gamma-e [K04547]
Dh44-R2 (108615758): diuretic hormone receptor isoform X1 [K04578]
Dh44-R1 (108617592): diuretic hormone receptor isoform X1 [K04578]
Galphai (108613557): G protein alpha i subunit [K04630]
Galphas (108616844): guanine nucleotide-binding protein G(s) subunit alpha [K04632]
108615636: G protein alpha q subunit isoform X1 [K04634]
108615637: G protein alpha q subunit [K04634]
Smr (108618339): LOW QUALITY PROTEIN: uncharacterized protein LOC108618339 [K04650]
sax (108617445): activin receptor type-1 isoform X1 [K04675; EC 2.7.11.30]
Ca-alpha1D (108611419): voltage-dependent calcium channel type D subunit alpha-1 isoform X1 [K04851]
Ca-alpha1T (108619610): voltage-dependent T-type calcium channel subunit alpha-1G isoform X1 [K04854]
slo (108616926): calcium-activated potassium channel slowpoke isoform X1 [K04936]
trp (108608792): transient receptor potential protein [K04967]
Trpgamma (108612133): transient receptor potential-gamma protein isoform X1 [K04967]
InR (108621684): insulin-like receptor [K05087; EC 2.7.10.1]
Grd (108614285): gamma-aminobutyric acid receptor alpha-like [K05175]
108618815: gamma-aminobutyric acid receptor alpha-like isoform X1 [K05175]
Rdl (108613762): gamma-aminobutyric acid receptor subunit beta isoform X1 [K05181]
Lcch3 (108618816): gamma-aminobutyric acid receptor subunit beta-like isoform X1 [K05181]
GluRIA (108612908): glutamate receptor 1 [K05199]
GluRIB (108614683): glutamate receptor 1 isoform X1 [K05199]
Nmdar2 (108619770): glutamate receptor ionotropic, NMDA 2B isoform X1 [K05210]
Ilp6 (108619735): uncharacterized protein LOC108619735 [K05459]
Plc21C (108610104): 1-phosphatidylinositol 4,5-bisphosphate phosphodiesterase classes I and II isoform X1 [K05858; EC 3.1.4.11]
norpA (108618870): 1-phosphatidylinositol 4,5-bisphosphate phosphodiesterase isoform X1 [K05858; EC 3.1.4.11]
CrebB (108620004): cyclic AMP response element-binding protein B isoform X1 [K05870]
HDAC1 (108613962): histone deacetylase Rpd3 isoform X1 [K06067; EC 3.5.1.98]
Hsl (108616685): hormone-sensitive lipase [K07188; EC 3.1.1.79]
SREBP (108612593): sterol regulatory element-binding protein 1 [K07197]
mTor (108611317): target of rapamycin [K07203; EC 2.7.11.1]
betaTub97EF (108608708): tubulin beta chain isoform X1 [K07375]
betaTub85D (108614225): tubulin beta-2 chain [K07375]
betaTub56D (108615187): tubulin beta-1 chain [K07375]
betaTub60D (108616874): tubulin beta-3 chain [K07375]
betaTub65B (108618905): probable tubulin beta chain CG32396 [K07375]
rut (108618185): Ca(2+)/calmodulin-responsive adenylate cyclase [K08041; EC 4.6.1.1]
Ac76E (108614292): adenylate cyclase type 2 isoform X1 [K08042; EC 4.6.1.1]
Ac3 (108610471): adenylate cyclase type 3 isoform X1 [K08043; EC 4.6.1.1]
Ac13E (108618258): adenylate cyclase type 9 [K08049; EC 4.6.1.1]
kar (108609041): monocarboxylate transporter 10 [K08187]
Hr38 (108611158): probable nuclear hormone receptor HR38 [K08558]
CrebA (108612280): cyclic AMP response element-binding protein A [K09048]
pnr (108608578): GATA-binding factor A [K09183]
scro (108620437): uncharacterized protein LOC108620437 [K09342]
Lim3 (108611005): LIM/homeobox protein Lhx3 isoform X1 [K09374]
Stat92E (108615391): signal transducer and transcription activator isoform X1 [K11224]
108620169: estradiol 17-beta-dehydrogenase 8 [K13370; EC 1.1.1.62, 1.1.1.239]
Duox (108610468): dual oxidase [K13411; EC 1.6.3.1, 1.11.1.-]
put (108621743): activin receptor type-2A [K13596; EC 2.7.11.30]
crq (108610505): protein croquemort [K13885]
ninaD (108611916): protein croquemort [K13885]
108614903: sensory neuron membrane protein 1 [K13885]
emp (108614908): uncharacterized protein LOC108614908 [K13885]
108612408: mediator of RNA polymerase II transcription subunit 1-like [K15144]
MED14 (108614170): mediator of RNA polymerase II transcription subunit 14 [K15156]
chico (108610418): insulin receptor substrate 1 isoform X1 [K16172]
108613076: insulin-like growth factor-binding protein complex acid labile subunit [K17256]
grn (108621792): GATA-binding factor C isoform X1 [K17894]
Actbeta (108617815): inhibin beta chain [K22687]
Smox (108617946): mothers against decapentaplegic homolog 3 [K23605]

The pathway described above: map04900 - Drosophila arizonae
KEGG pathway daz04900
